EMBL GEMs Alcanivorax jadensis T9: Alternate Carbon Metabolism
Organism: Alcanivorax jadensis T9
56 reactions and 49 genes.
The model file names no subsystems; reactions are grouped by the subsystem or pathway that their identifiers have in BiGG, VMH, KEGG or MetaCyc, so a group may be only a fragment of its pathway.

1. 5-dehydro-D-gluconate reductase (5DGLCNR), EC 1.1.1.69
   5-Dehydro-D-gluconate + H+ + Nicotinamide adenine dinucleotide phosphate - reduced <=> D-Gluconate + Nicotinamide adenine dinucleotide phosphate  (cytosol)
   Genes: T9A_RS02765 or T9A_RS16255

2. Arabinose-5-phosphate isomerase (A5PISO), EC 5.3.1.13
   D-Ribulose 5-phosphate <=> D-Arabinose 5-phosphate  (cytosol)
   Genes: T9A_RS10400

3. N-acetylmuramate 6-phosphate hydrolase (ACM6PH), EC 4.2.1.126
   N-acetylmuramate 6-phosphate + H2O => N-Acetyl-D-glucosamine 6-phosphate + D-Lactate  (cytosol)

4. N-acetylmannosamine 6-phosphate epimerase (AMANAPEr), EC 5.1.3.9
   N-Acetyl-D-mannosamine 6-phosphate <=> N-Acetyl-D-glucosamine 6-phosphate  (cytosol)

5. Alcohol dehydrogenase (glycerol) (ALCD19), EC 1.1.1.72
   D-Glyceraldehyde + H+ + Nicotinamide adenine dinucleotide - reduced <=> Glycerol + Nicotinamide adenine dinucleotide  (cytosol)
   Genes: T9A_RS02000 or T9A_RS06175

6. Glycerol kinase (GLYK), EC 2.7.1.30
   ATP + Glycerol => ADP + Glycerol 3-phosphate + H+  (cytosol)
   Genes: glpK

7. Glycerol-3-phosphate dehydrogenase (NADP) (G3PD2), EC 1.1.1.94
   Glycerol 3-phosphate + Nicotinamide adenine dinucleotide phosphate <=> Dihydroxyacetone phosphate + H+ + Nicotinamide adenine dinucleotide phosphate - reduced  (cytosol)
   Genes: T9A_RS00210

8. Alcohol dehydrogenase (butanol) (ALCD4), EC 1.1.1, 1.1.1.-
   Nicotinamide adenine dinucleotide + Butanol <=> Butanal + H+ + Nicotinamide adenine dinucleotide - reduced  (cytosol)
   Genes: T9A_RS02000

9. Aldehyde dehydrogenase (acetaldehyde, NAD) (ALDD2x), EC 1.2.1.5
   Acetaldehyde + H2O + Nicotinamide adenine dinucleotide => Acetate + 2 H+ + Nicotinamide adenine dinucleotide - reduced  (cytosol)
   Genes: T9A_RS05860

10. N-acetyl-D-mannosamine kinase (AMANK), EC 2.7.1.60
   N-Acetyl-D-mannosamine + ATP => N-Acetyl-D-mannosamine 6-phosphate + ADP + H+  (cytosol)

11. L-fucose isomerase (ARABDI), EC 5.3.1.3
   D Arabinose <=> D-Ribulose  (cytosol)
   Genes: WP_084573422.1

12. L-arabinose isomerase (ARAI), EC 5.3.1.4
   L-Arabinose <=> L-Ribulose  (cytosol)

13. L-ribulokinase (L-ribulose) (RBK_L1), EC 2.7.1.16
   ATP + L-Ribulose => ADP + H+ + L-Ribulose 5-phosphate  (cytosol)
   Genes: T9A_RS01050

14. L-ribulose-phosphate 4-epimerase (RBP4E), EC 5.1.3.4
   L-Ribulose 5-phosphate <=> D-Xylulose 5-phosphate  (cytosol)
   Genes: T9A_RS13775

15. 3,5-cyclic-nucleotide phosphodiesterase (CDGUNPD)
   H2O + Cyclic diguanosine monophosphate => H+ + 5-Phosphoguanylyl(3->5)guanosine  (cytosol)
   Genes: T9A_RS03020 or T9A_RS07835 or T9A_RS08160 or WP_035248333.1 or T9A_RS16135 or T9A_RS02820 or WP_084573521.1

16. 2,4-dihydroxyhept-2-ene-1,7-dioic acid aldolase (DHEDAA), EC 4.1.2.52
   2,4-Dihydroxyhept-2-enedioate => Pyruvate + Succinic semialdehyde  (cytosol)

17. Methylisocitrate lyase (MCITL2), EC 4.1.3.30
   Methylisocitrate <=> Pyruvate + Succinate  (cytosol)
   Genes: prpB

18. 3-oxoacid CoA-transferase (Succinyl-CoA: 3-methylbutanoate) (OCOAT2r)
   Succinyl-CoA + 3-Methylbutanoic acid <=> Succinate + Isovaleryl-CoA  (cytosol)
   Genes: T9A_RS07305

19. 4-methyl-2-oxopentaoate dehydrogenase (ferredoxin) (VOR1b)
   4-Methyl-2-oxopentanoate + Coenzyme A + Ferredoxin (oxidized form 4:2) <=> CO2 + H+ + Isovaleryl-CoA + Ferredoxin (reduced form 4:2)  (cytosol)

20. 3-methyl-2-oxopentanoate dehydrogenase (ferredoxin) (VOR3b)
   (S)-3-Methyl-2-oxopentanoate + Coenzyme A + Ferredoxin (oxidized form 4:2) <=> CO2 + H+ + 2-Methylbutanoyl-CoA + Ferredoxin (reduced form 4:2)  (cytosol)

21. Fructose-1-phosphate kinase (FRUK), EC 2.7.1.56
   ATP + D-Fructose 1-phosphate => ADP + D-Fructose 1,6-bisphosphate + H+  (cytosol)

22. Hydroxypyruvate isomerase (HPYRI), EC 5.3.1.22
   Hydroxypyruvate <=> 2-Hydroxy-3-oxopropanoate  (cytosol)
   Genes: hyi

23. Tartronate semialdehyde reductase (TRSARr), EC 1.1.1.60
   2-Hydroxy-3-oxopropanoate + H+ + Nicotinamide adenine dinucleotide - reduced <=> (R)-Glycerate + Nicotinamide adenine dinucleotide  (cytosol)
   Genes: T9A_RS00125 or WP_035244594.1

24. Hydroxypyruvate reductase (NADH) (HPYRRx), EC 1.1.1.81
   H+ + Hydroxypyruvate + Nicotinamide adenine dinucleotide - reduced => (R)-Glycerate + Nicotinamide adenine dinucleotide  (cytosol)
   Genes: T9A_RS04360

25. Lactaldehyde dehydrogenase (LCADi), EC 1.2.1.22
   H2O + L-Lactaldehyde + Nicotinamide adenine dinucleotide => 2 H+ + L-Lactate + Nicotinamide adenine dinucleotide - reduced  (cytosol)
   Genes: T9A_RS06175

26. Lacaldehyde reductase (S-propane-1,2-diol forming) (LCARS), EC 1.1.1.77
   H+ + L-Lactaldehyde + Nicotinamide adenine dinucleotide - reduced <=> (S)-Propane-1,2-diol + Nicotinamide adenine dinucleotide  (cytosol)
   Genes: T9A_RS02000 or T9A_RS05860 or WP_082810716.1

27. Malate decarboxylating oxidoreductase (decarboxylating) (MALDDH), EC 1.1.1.83
   D-Malate + Nicotinamide adenine dinucleotide => CO2 + Nicotinamide adenine dinucleotide - reduced + Pyruvate  (cytosol)
   Genes: T9A_RS10630

28. Maltodextrin glucosidase (maltoheptaose) (MLTG5), EC 3.2.1.20
   H2O + Maltoheptaose => D-Glucose + Maltohexaose  (cytosol)
   Genes: T9A_RS12640

29. Maltodextrin glucosidase (maltohexaose) (MLTG4), EC 3.2.1.20
   H2O + Maltohexaose => D-Glucose + Maltopentaose  (cytosol)
   Genes: T9A_RS12640

30. Amylomaltase (maltopentaose) (AMALT3), EC 2.4.1.25
   Maltose + Maltopentaose => D-Glucose + Maltohexaose  (cytosol)

31. Maltodextrin phosphorylase (maltohexaose) (MLTP2), EC 2.4.1.1
   Maltohexaose + Phosphate <=> D-Glucose 1-phosphate + Maltopentaose  (cytosol)

32. Maltodextrin glucosidase (maltopentaose) (MLTG3), EC 3.2.1.74
   H2O + Maltopentaose => D-Glucose + Maltotetraose  (cytosol)
   Genes: T9A_RS12640

33. Maltodextrin glucosidase (maltotetraose) (MLTG2)
   H2O + Maltotetraose => D-Glucose + Maltotriose  (cytosol)
   Genes: T9A_RS12640

34. Maltodextrin glucosidase (maltotriose) (MLTG1), EC 3.2.1.20
   H2O + Maltotriose => D-Glucose + Maltose  (cytosol)
   Genes: T9A_RS12640

35. Methylmalonyl-CoA mutase (MMM2), EC 5.4.99.2
   Succinyl-CoA => (R)-Methylmalonyl-CoA  (cytosol)

36. Methylmalonyl-CoA epimerase (MME), EC 5.1.99.1
   (R)-Methylmalonyl-CoA <=> (S)-Methylmalonyl-CoA  (cytosol)
   Genes: T9A_RS14165

37. Methylmalonyl-CoA decarboxylase (MMCD), EC 4.1.1.9
   H+ + (S)-Methylmalonyl-CoA => CO2 + Propanoyl-CoA  (cytosol)

38. 2-methylcitrate synthase (MCITS), EC 2.3.3.5
   H2O + Oxaloacetate + Propanoyl-CoA => 2-Methylcitrate + Coenzyme A + H+  (cytosol)
   Genes: prpC

39. 2-methylcitrate dehydratase (MCITD), EC 4.2.1.79
   2-Methylcitrate => Cis-2-Methylaconitate + H2O  (cytosol)
   Genes: T9A_RS00920

40. 2-methylisocitrate dehydratase (MICITDr), EC 4.2.1.99
   Cis-2-Methylaconitate + H2O <=> Methylisocitrate  (cytosol)
   Genes: acnB or acnD or acnA

41. Phosphate acetyltransferase (PTA2), EC 2.3.1.8
   Phosphate + Propanoyl-CoA => Coenzyme A + Propanoyl phosphate  (cytosol)

42. Propionate kinase (PPAKr), EC 2.7.2.15
   ADP + Propanoyl phosphate <=> ATP + Propionate (n-C3:0)  (cytosol)
   Genes: T9A_RS04725

43. Acetate-CoA ligase (ADP-forming) (ACCOAL), EC 6.2.1.13
   ATP + Coenzyme A + Propionate (n-C3:0) => ADP + Phosphate + Propanoyl-CoA  (cytosol)
   Genes: acs

44. Ring 1,2-phenylacetyl-CoA epoxidase (NADPH) (PACCOAE)
   H+ + Nicotinamide adenine dinucleotide phosphate - reduced + O2 + Phenylacetyl-CoA => H2O + Nicotinamide adenine dinucleotide phosphate + Ring 1,2-epoxyphenylacetyl-CoA  (cytosol)

45. Ring 1,2-epoxyphenylacetyl-CoA isomerase (oxepin-CoA forming) (REPHACCOAI)
   Ring 1,2-epoxyphenylacetyl-CoA <=> 2-oxepin-2(3H)-ylideneacetyl-CoA  (cytosol)
   Genes: T9A_RS15580

46. Oxepin-CoA hydrolase/ 3-oxo-5,6-dehydrosuberyl-CoA semialdehyde dehydrogenase (NADP+) (OXCOAHDH)
   2-oxepin-2(3H)-ylideneacetyl-CoA + 2 H2O + Nicotinamide adenine dinucleotide phosphate => 3-oxo-5,6-dehydrosuberyl-CoA + 2 H+ + Nicotinamide adenine dinucleotide phosphate - reduced  (cytosol)
   Genes: T9A_RS00250

47. 3-oxo-5,6-dehydrosuberyl-CoA thiolase (OXDHCOAT), EC 2.3.1.223
   3-oxo-5,6-dehydrosuberyl-CoA + Coenzyme A => 2,3-dehydroadipyl-CoA + Acetyl-CoA  (cytosol)
   Genes: T9A_RS15580 and T9A_RS15780

48. 2,3-dehydroadipyl-CoA hydratase (DHACOAH), EC 4.2.1.17
   2,3-dehydroadipyl-CoA + H2O <=> (3S)-3-Hydroxyadipyl-CoA  (cytosol)
   Genes: fadJ

49. 3-hydroxyadipyl-CoA dehydrogenase (NAD+) (HADPCOADH3), EC 1.1.1.35
   (3S)-3-Hydroxyadipyl-CoA + Nicotinamide adenine dinucleotide <=> H+ + Nicotinamide adenine dinucleotide - reduced + 3-Oxoadipyl-CoA  (cytosol)

50. Phosphoglycolate phosphatase (PGLYCP), EC 3.1.3.18
   2-Phosphoglycolate + H2O => Glycolate + Phosphate  (cytosol)
   Genes: T9A_RS04060 or T9A_RS07505 or T9A_RS09080

51. Phosphomannomutase (PMANM), EC 5.4.2.8
   D-Mannose 1-phosphate <=> D-Mannose 6-phosphate  (cytosol)
   Genes: T9A_RS17370

52. Sorbitol-6-phosphate dehydrogenase (SBTPD), EC 1.1.1.140
   Nicotinamide adenine dinucleotide + D-Sorbitol 6-phosphate <=> D-Fructose 6-phosphate + H+ + Nicotinamide adenine dinucleotide - reduced  (cytosol)
   Genes: T9A_RS04410

53. Alpha,alpha-trehalose-phosphate synthase (UDP-forming) (TRE6PS), EC 2.4.1.15
   D-Glucose 6-phosphate + UDPglucose => H+ + Alpha,alpha'-Trehalose 6-phosphate + UDP  (cytosol)

54. Trehalose-phosphatase (TRE6PP), EC 3.1.3.12
   H2O + Alpha,alpha'-Trehalose 6-phosphate => Phosphate + Trehalose  (cytosol)
   Genes: T9A_RS04725

55. Alpha,alpha-trehalase (TREH), EC 3.2.1.28
   H2O + Trehalose => 2 D-Glucose  (cytosol)

56. UDPglucose 4-epimerase (UDPG4E), EC 5.1.3.2
   UDPglucose <=> UDPgalactose  (cytosol)
   Genes: T9A_RS00200 or T9A_RS08405 or T9A_RS08430 or galE or T9A_RS11670

Genes: T9A_RS02765, T9A_RS16255, T9A_RS10400, acs, T9A_RS02000, T9A_RS06175, T9A_RS05860, WP_084573422.1, T9A_RS03020, T9A_RS07835, T9A_RS08160, WP_035248333.1, T9A_RS16135, T9A_RS02820, WP_084573521.1, fadJ, T9A_RS00210, glpK, hyi, T9A_RS04360, WP_082810716.1, T9A_RS10630, T9A_RS00920, prpB, prpC, acnB, acnD, acnA, T9A_RS12640, T9A_RS14165, T9A_RS07305, T9A_RS00250, T9A_RS15580, T9A_RS15780, T9A_RS04060, T9A_RS07505, T9A_RS09080, T9A_RS17370, T9A_RS04725, T9A_RS01050, T9A_RS13775, T9A_RS04410, T9A_RS00125, WP_035244594.1, T9A_RS00200, T9A_RS08405, T9A_RS08430, galE, T9A_RS11670